Organism: Utricularia gibba
Source: PlantRegMap
Method: promoter scan with the factor's binding motif, no further support

Genes with the motif in their promoter (218):
ctg18373.g27264, ctg20382.g27388, ctg24360.g27556, ctg24934.g27580, ctg28484.g27715, ctg36412.g27990, Scf00001.g186, Scf00001.g85, Scf00001.g87, Scf00002.g409, Scf00003.g605, Scf00003.g632, Scf00003.g633, Scf00003.g741, Scf00004.g828, Scf00006.g1075, Scf00006.g1134, Scf00008.g1431, Scf00009.g1515, Scf00009.g1516, Scf00009.g1521, Scf00010.g1613, Scf00011.g1792, Scf00011.g1818, Scf00012.g1872,
Scf00012.g1890, Scf00013.g2016, Scf00013.g2035, Scf00018.g2617, Scf00019.g2743, Scf00021.g2918, Scf00022.g3022, Scf00026.g3359, Scf00026.g3426, Scf00027.g3491, Scf00028.g3527, Scf00029.g3647, Scf00029.g3648, Scf00031.g3842, Scf00032.g3970, Scf00033.g4025, Scf00033.g4034, Scf00033.g4101, Scf00034.g4178, Scf00035.g4279, Scf00035.g4280, Scf00036.g4340, Scf00038.g4488, Scf00041.g4725, Scf00041.g4726,
Scf00041.g4793, Scf00043.g4947, Scf00045.g5059, Scf00050.g5463, Scf00052.g5572, Scf00052.g5601, Scf00052.g5608, Scf00053.g5704, Scf00056.g5900, Scf00056.g5901, Scf00059.g6096, Scf00059.g6097, Scf00059.g6129, Scf00060.g6159, Scf00060.g6185, Scf00060.g6211, Scf00067.g6603, Scf00071.g6840, Scf00073.g6954, Scf00075.g7035, Scf00075.g7075, Scf00081.g7419, Scf00082.g7450, Scf00082.g7454, Scf00082.g7462,
Scf00083.g7549, Scf00084.g7592, Scf00087.g7738, Scf00089.g7873, Scf00089.g7874, Scf00092.g8007, Scf00094.g8170, Scf00105.g8702, Scf00105.g8703, Scf00105.g8714, Scf00107.g8825, Scf00111.g9016, Scf00116.g9258, Scf00119.g9391, Scf00121.g9512, Scf00125.g9687, Scf00139.g10224, Scf00151.g10703, Scf00156.g10849, Scf00156.g10850, Scf00157.g10906, Scf00158.g10945, Scf00160.g11058, Scf00160.g11059, Scf00168.g11317,
Scf00169.g11380, Scf00181.g11722, Scf00181.g11723, Scf00184.g11771, Scf00190.g11975, Scf00191.g12013, Scf00191.g12029, Scf00215.g12830, Scf00215.g12833, Scf00224.g13095, Scf00226.g13148, Scf00228.g13196, Scf00233.g13359, Scf00241.g13560, Scf00250.g13774, Scf00268.g14225, Scf00268.g14226, Scf00268.g14227, Scf00273.g14350, Scf00275.g14403, Scf00277.g14440, Scf00279.g14494, Scf00280.g14526, Scf00280.g14529, Scf00285.g14658,
Scf00285.g14659, Scf00293.g14814, Scf00297.g14959, Scf00301.g15015, Scf00302.g15052, Scf00307.g15164, Scf00311.g15223, Scf00315.g15307, Scf00315.g15312, Scf00319.g15379, Scf00324.g15491, Scf00326.g15531, Scf00332.g15655, Scf00340.g15819, Scf00344.g15905, Scf00348.g15988, Scf00351.g16074, Scf00360.g16243, Scf00382.g16682, Scf00382.g16683, Scf00390.g16816, Scf00400.g17007, Scf00406.g17112, Scf00408.g17167, Scf00412.g17226,
Scf00439.g17689, Scf00457.g18016, Scf00462.g18083, Scf00473.g18242, Scf00508.g18781, Scf00518.g18933, Scf00520.g18978, Scf00530.g19077, Scf00540.g19217, Scf00543.g19258, Scf00563.g19491, Scf00569.g19573, Scf00569.g19574, Scf00592.g19864, Scf00621.g20164, Scf00629.g20248, Scf00629.g20249, Scf00632.g20276, Scf00644.g20406, Scf00647.g20430, Scf00671.g20681, Scf00682.g20764, Scf00687.g20803, Scf00696.g20905, Scf00696.g20906,
Scf00706.g21002, Scf00745.g21365, Scf00758.g21486, Scf00758.g21487, Scf00759.g21492, Scf00765.g21548, Scf00765.g21554, Scf00780.g21682, Scf00780.g21683, Scf00813.g21968, Scf00824.g22040, Scf00839.g22147, Scf00839.g22148, Scf00874.g22410, Scf00923.g22748, Scf00953.g22928, Scf00953.g22929, Scf00970.g23034, Scf01019.g23288, Scf01039.g23406, Scf01039.g23411, Scf01069.g23571, Scf01130.g23853, Scf01141.g23910, Scf01141.g23911,
Scf01153.g23967, Scf01153.g23968, Scf01301.g24440, Scf01494.g24931, Scf01513.g24975, Scf01663.g25197, Scf01689.g25236, Scf01693.g25238, Scf01756.g25308, Scf01926.g25493, Scf01954.g25525, Scf02014.g25570, Scf02167.g25696, Scf03447.g26218, Scf03821.g26299, Scf03890.g26316, Scf04379.g26446, Scf04387.g26451

Regulon: Scf00208.g12607 targets
